GMP biosynthesis in Pseudomonas rhizosphaerae

Class: Purine metabolism. Proteins placed by automatic annotation (unreviewed entries).

Sub-pathway: GMP from XMP (L-Gln route)
Step 1 of 1: GMP synthase (glutamine-hydrolyzing) (EC 6.3.5.2). Genes: guaA (LT40_20540, A0A089YVI9)
  XMP + L-glutamine + ATP + H2O = GMP + L-glutamate + AMP + diphosphate + 2 H(+) [RHEA:11680]
